Pyridoxal 5'-phosphate salvage in Atta colombica

Class: Cofactor metabolism. Proteins placed by automatic annotation (unreviewed entries).

Sub-pathway: pyridoxal 5'-phosphate from pyridoxal
Step 1 of 1: pyridoxal kinase (EC 2.7.1.35). Genes: ALC53_09600 (A0A151I1F0)
  pyridoxal + ATP = pyridoxal 5'-phosphate + ADP + H(+) [RHEA:10224]
  pyridoxamine + ATP = pyridoxamine 5'-phosphate + ADP + H(+) [RHEA:25104]
  pyridoxine + ATP = pyridoxine 5'-phosphate + ADP + H(+) [RHEA:25108]

Not placed at a step:
Other members. Genes: ALC53_10418 (A0A195B4Q7), ALC53_03785 (A0A195BNC1)
